A KEGG organism pathway
Organism: Auritidibacter sp. NML130574 (Prokaryotes > Bacteria > Actinomycetota > Auritidibacter)
Derived from the reference map by orthology, which does not show that the pathway is active here.
Only part of this genome's gene assignments is listed here.

Reactions:
3-Hydroxy-3-(4-methylpent-3-en-1-yl)glutaryl-CoA => 7-Methyl-3-oxo-6-octenoyl-CoA. 3-Hydroxy-3-(4-methylpent-3-en-1-yl)glutaryl-CoA <=> 7-Methyl-3-oxo-6-octenoyl-CoA + Acetate (R08090, EC 4.1.3.4). Catalysed by hydroxymethylglutaryl-CoA lyase: DCC27_010505.
(2E)-5-Methylhexa-2,4-dienoyl-CoA => 3-Hydroxy-5-methylhex-4-enoyl-CoA. (2E)-5-Methylhexa-2,4-dienoyl-CoA + H2O <=> 3-Hydroxy-5-methylhex-4-enoyl-CoA (R08093, EC 4.2.1.17). Catalysed by enoyl-CoA hydratase: DCC27_005750; 3-hydroxyacyl-CoA dehydrogenase / enoyl-CoA hydratase / 3-hydroxybutyryl-CoA epimerase: DCC27_008385.
3-Hydroxy-5-methylhex-4-enoyl-CoA => 5-Methyl-3-oxo-4-hexenoyl-CoA. 3-Hydroxy-5-methylhex-4-enoyl-CoA + NAD+ <=> 5-Methyl-3-oxo-4-hexenoyl-CoA + NADH + H+ (R08094, EC 1.1.1.35). Catalysed by 3-hydroxyacyl-CoA dehydrogenase: DCC27_010120; 3-hydroxyacyl-CoA dehydrogenase / enoyl-CoA hydratase / 3-hydroxybutyryl-CoA epimerase: DCC27_008385.
cis-2-Methyl-5-isopropylhexa-2,5-dienoyl-CoA => 3-Hydroxy-2,6-dimethyl-5-methylene-heptanoyl-CoA. cis-2-Methyl-5-isopropylhexa-2,5-dienoyl-CoA + H2O <=> 3-Hydroxy-2,6-dimethyl-5-methylene-heptanoyl-CoA (R06411, EC 4.2.1.17). Catalysed by enoyl-CoA hydratase: DCC27_005750; 3-hydroxyacyl-CoA dehydrogenase / enoyl-CoA hydratase / 3-hydroxybutyryl-CoA epimerase: DCC27_008385.
trans-2-Methyl-5-isopropylhexa-2,5-dienoyl-CoA => 3-Hydroxy-2,6-dimethyl-5-methylene-heptanoyl-CoA. trans-2-Methyl-5-isopropylhexa-2,5-dienoyl-CoA + H2O <=> 3-Hydroxy-2,6-dimethyl-5-methylene-heptanoyl-CoA (R06412, EC 4.2.1.17). Catalysed by enoyl-CoA hydratase: DCC27_005750; 3-hydroxyacyl-CoA dehydrogenase / enoyl-CoA hydratase / 3-hydroxybutyryl-CoA epimerase: DCC27_008385.

This pathway is Pinene, camphor and geraniol degradation - Auritidibacter sp. NML130574.
KEGG pathway aul00907
Class: Metabolism > Metabolism of terpenoids and polyketides
